Organism: Thermosulfurimonas marina SU872, genome GCF_012317585.1 (Thermodesulfobacteriota); 32 of 33 orthologous groups of one pathway present.

- RplA, Ribosomal protein L1 (COG0081): FVE67_RS03010 (WP_168719188.1, 239 aa)
- RplB, Ribosomal protein L2 (COG0090): FVE67_RS02530 (WP_168719098.1, 274 aa)
- RplC, Ribosomal protein L3 (COG0087): FVE67_RS02545 (WP_246167930.1, 209 aa)
- RplD, Ribosomal protein L4 (COG0088): FVE67_RS02540 (WP_168719100.1, 210 aa)
- RplE, Ribosomal protein L5 (COG0094): FVE67_RS02485 (WP_168719089.1, 179 aa)
- RplF, Ribosomal protein L6P/L9E (COG0097): FVE67_RS02470 (WP_168719087.1, 194 aa)
- RplI, Ribosomal protein L9 (COG0359): FVE67_RS00745 (WP_168718767.1, 149 aa)
- RplJ, Ribosomal protein L10 (COG0244): FVE67_RS03005 (WP_168719187.1, 177 aa)
- RplK, Ribosomal protein L11 (COG0080): FVE67_RS03015 (WP_168719189.1, 141 aa)
- RplL, Ribosomal protein L7/L12 (COG0222): FVE67_RS03000 (WP_168719186.1, 129 aa)
- RplM, Ribosomal protein L13 (COG0102): FVE67_RS03985 (WP_246167931.1, 140 aa)
- RplN, Ribosomal protein L14 (COG0093): FVE67_RS02495 (WP_168719091.1, 122 aa)
- RplO, Ribosomal protein L15 (COG0200): FVE67_RS02450 (WP_168720314.1, 149 aa)
- RplP, Ribosomal protein L16/L10AE (COG0197): FVE67_RS02510 (WP_168719094.1, 139 aa)
- RplR, Ribosomal protein L18 (COG0256): FVE67_RS02465 (WP_168719086.1, 128 aa)
- RplS, Ribosomal protein L19 (COG0335): FVE67_RS01960 (WP_168718998.1, 115 aa)
- RplT, Ribosomal protein L20 (COG0292): FVE67_RS08395 (WP_168720149.1, 118 aa)
- RplU, Ribosomal protein L21 (COG0261): FVE67_RS06710 (WP_168720353.1, 104 aa)
- RplV, Ribosomal protein L22 (COG0091): FVE67_RS02520 (WP_168719096.1, 111 aa)
- RplW, Ribosomal protein L23 (COG0089): FVE67_RS02535 (WP_168719099.1, 97 aa)
- RplX, Ribosomal protein L24 (COG0198): FVE67_RS02490 (WP_168719090.1, 122 aa)
- RplY, Ribosomal protein L25 (general stress protein Ctc) (COG1825): FVE67_RS08110 (WP_168720099.1, 203 aa)
- RpmA, Ribosomal protein L27 (COG0211): FVE67_RS06715 (WP_168719853.1, 89 aa)
- RpmB, Ribosomal protein L28 (COG0227): FVE67_RS04960 (WP_168719535.1, 65 aa)
- RpmC, Ribosomal protein L29 (COG0255): FVE67_RS02505 (WP_168719093.1, 65 aa)
- RpmD, Ribosomal protein L30/L7E (COG1841): FVE67_RS02455 (WP_168719084.1, 62 aa)
- RpmE, Ribosomal protein L31 (COG0254): FVE67_RS02895 (WP_168719167.1, 73 aa)
- RpmF, Ribosomal protein L32 (COG0333): FVE67_RS01210 (WP_168718857.1, 60 aa)
- RpmG, Ribosomal protein L33 (COG0267): FVE67_RS03035 (WP_168719191.1, 57 aa)
- RpmH, Ribosomal protein L34 (COG0230): FVE67_RS03230 (WP_168719222.1, 45 aa)
- RpmI, Ribosomal protein L35 (COG0291): FVE67_RS08390 (WP_246167886.1, 63 aa)
- RpmJ, Ribosomal protein L36 (COG0257): FVE67_RS02425 (WP_168719079.1, 37 aa)
Not found in this genome: RplQ (COG0203)

Pathway or system: Ribosome 50S subunit.
